ataxia-telangiectasia-like disorder 1
Mus musculus, Rat Genome Database disease ontology annotations

An autosomal recessive cerebellar ataxia that is characterized clinically by progressive cerebellar degeneration resulting in ataxia and oculomotor apraxia and that has material basis in homozygous or compound heterozygous mutation in the MRE11A gene (MRE11) on chromosome 11q21.

Identifier: DOID:0081384
Synonyms: ATLD1; MRE11-RELATED CONDITION
Parent terms: is a Ataxia Telangiectasia Like Disorder
Evidence codes: ISO sequence orthology

Genes annotated directly (1):
- Mre11a (MRE11A homolog A, double strand break repair nuclease): ISO from OMIM; ISO from ClinVar PMID:10612394
